Streptomycin biosynthesis - Gynuella sunshinyii
KEGG pathway gsn00521
Organism: Gynuella sunshinyii (Prokaryotes > Bacteria > other Gammaproteobacteria > Gynuella)
The steps and any description are KEGG's general ones. This genome's genes are matched to them by orthology.
Class: Metabolism > Biosynthesis of other secondary metabolites

dTDP-L-Rha biosynthesis, Glc-1P => dTDP-L-Rha (module M00793, complete in this genome)
(1) D-Glucose 1-phosphate => dTDP-glucose. dTTP + D-Glucose 1-phosphate <=> Diphosphate + dTDP-glucose (R02328, EC 2.7.7.24). Catalysed by glucose-1-phosphate thymidylyltransferase: YC6258_00399.
(2) dTDP-glucose => dTDP-4-oxo-6-deoxy-D-glucose. dTDP-glucose <=> dTDP-4-oxo-6-deoxy-D-glucose + H2O (R06513, EC 4.2.1.46). Catalysed by dTDP-glucose 4,6-dehydratase: YC6258_00401.
(3) dTDP-4-oxo-6-deoxy-D-glucose <=> dTDP-4-dehydro-beta-L-rhamnose (R06514, EC 5.1.3.13). Catalysed by dTDP-4-dehydrorhamnose 3,5-epimerase: YC6258_00398.
(4) dTDP-4-dehydro-beta-L-rhamnose => dTDP-L-rhamnose. dTDP-L-rhamnose + NADP+ <=> dTDP-4-dehydro-beta-L-rhamnose + NADPH + H+ (R02777, EC 1.1.1.133). Catalysed by dTDP-4-dehydrorhamnose reductase: YC6258_00400, YC6258_04406.

Further reactions
D-Glucose 1-phosphate <=> D-Glucose 6-phosphate (R08639, EC 5.4.2.2). Catalysed by phosphomannomutase / phosphoglucomutase: YC6258_01082.
1D-myo-Inositol 3-phosphate => myo-Inositol. 1D-myo-Inositol 3-phosphate + H2O <=> myo-Inositol + Orthophosphate (R01187, EC 3.1.3.25). Catalysed by myo-inositol-1(or 4)-monophosphatase: YC6258_00300, YC6258_04050.
myo-Inositol => 2,4,6/3,5-Pentahydroxycyclohexanone. myo-Inositol + NAD+ <=> 2,4,6/3,5-Pentahydroxycyclohexanone + NADH + H+ (R01183, EC 1.1.1.18). Catalysed by myo-inositol 2-dehydrogenase / D-chiro-inositol 1-dehydrogenase: YC6258_01171, YC6258_01233.
D-Glucose => D-Glucose 6-phosphate. ATP + D-Glucose <=> ADP + D-Glucose 6-phosphate (R00299, EC 2.7.1.2). Catalysed by glucokinase: YC6258_02926.

Modules complete in this genome
dTDP-L-Rha biosynthesis, Glc-1P => dTDP-L-Rha (M00793)
